# Penicillin and cephalosporin biosynthesis - Streptomyces luteireticuli
KEGG pathway slua00311
Organism: Streptomyces luteireticuli (Prokaryotes > Bacteria > Actinomycetota > Streptomyces)
The steps and any description are KEGG's general ones. This genome's genes are matched to them by orthology.
Class: Metabolism > Biosynthesis of other secondary metabolites

Reactions:
- Cephalosporin C => (7R)-7-(5-Carboxy-5-oxopentanoyl)aminocephalosporinate. Cephalosporin C + H2O + Oxygen <=> (7R)-7-(5-Carboxy-5-oxopentanoyl)aminocephalosporinate + Ammonia + Hydrogen peroxide (R07400, EC 1.4.3.3). Catalysed by D-amino-acid oxidase: AB8735_30315.
- Penicillin => 6-Aminopenicillanate. Penicillin + H2O <=> Carboxylate + 6-Aminopenicillanate (R02170, EC 3.5.1.11). Catalysed by penicillin G amidase: AB8735_16750.
- Penicillin => Penicilloic acid. Penicillin + H2O <=> Penicilloic acid (R06363, EC 3.5.2.6). Catalysed by beta-lactamase class A: bla (AB8735_31080).
